Cationic antimicrobial peptide (CAMP) resistance - Alistipes ihumii
KEGG pathway aiu01503
Organism: Alistipes ihumii (Prokaryotes > Bacteria > Bacteroidota > Alistipes)
The steps and any description are KEGG's general ones. This genome's genes are matched to them by orthology.
Class: Human Diseases > Drug resistance: antimicrobial

[Interactions and regulation (reference wiring, genes placed by orthology)]
* NQ491_01290 [acrA] group (NQ491_01290 [acrA], NQ491_03290 [acrA], NQ491_03910 [acrA], NQ491_09195 [acrA]) binds NQ491_03285 [acrB]/NQ491_03905 [acrB]/NQ491_09190 [acrB].
* The complex of NQ491_01290 [acrA] group + NQ491_03285 [acrB]/NQ491_03905 [acrB]/NQ491_09190 [acrB] binds NQ491_01330 [tolC] group (NQ491_01330 [tolC], NQ491_01730 [tolC], NQ491_01915 [tolC], NQ491_03280 [tolC], NQ491_05140 [tolC], NQ491_07060 [tolC], NQ491_07250 [tolC], NQ491_11170 [tolC]).
* lpxA activates KDO2-lipid A.

[Genes]
* NQ491_03335: N-acetylmuramoyl-L-alanine amidase [K01448; EC 3.5.1.28]
* NQ491_01290: efflux RND transporter periplasmic adaptor subunit [K03585]
* NQ491_03290: efflux RND transporter periplasmic adaptor subunit [K03585]
* NQ491_03910: efflux RND transporter periplasmic adaptor subunit [K03585]
* NQ491_09195: efflux RND transporter periplasmic adaptor subunit [K03585]
* NQ491_03285: efflux RND transporter permease subunit [K18138]
* NQ491_03905: efflux RND transporter permease subunit [K18138]
* NQ491_09190: multidrug efflux RND transporter permease subunit [K18138]
* NQ491_01330: TolC family protein [K12340]
* NQ491_01730: TolC family protein [K12340]
* NQ491_01915: TolC family protein [K12340]
* NQ491_03280: TolC family protein [K12340]
* NQ491_05140: TolC family protein [K12340]
* NQ491_07060: TolC family protein [K12340]
* NQ491_07250: TolC family protein [K12340]
* NQ491_11170: TolC family protein [K12340]
* lpxA (NQ491_09540): acyl-ACP--UDP-N-acetylglucosamine O-acyltransferase [K00677; EC 2.3.1.129]
